Teichoic acid biosynthesis - Clostridiales bacterium FE2010
KEGG pathway cbaf00552
Organism: Clostridiales bacterium FE2010 (Prokaryotes > Bacteria > Clostridia > unclassified Eubacteriales)
Genes are placed on KEGG's reference pathway by orthology. The organism may not use every step.
Only part of this genome's gene assignments is listed here.
Class: Metabolism > Glycan biosynthesis and metabolism

[Reactions]
- CDP-choline + (FucNAc4N)1 (GalNAc)2 (Glc)1 (Rib-ol)1 (P)1 (PP-Und)1 => (Cho)1 (FucNAc4N)1 (GalNAc)2 (Glc)1 (Rib-ol)1 (P)2 (PP-Und)1. CDP-choline + G13199 <=> CMP + G13200 (R12821, EC 2.7.8.-). Catalysed by lipopolysaccharide cholinephosphotransferase: JS518_00885.
- di-trans,poly-cis-Undecaprenyl diphosphate => di-trans,poly-cis-Undecaprenyl phosphate. di-trans,poly-cis-Undecaprenyl diphosphate + H2O <=> di-trans,poly-cis-Undecaprenyl phosphate + Orthophosphate (R05627, EC 3.6.1.27). Catalysed by undecaprenyl-diphosphatase: JS518_04715.
- UDP-2-acetamido-4-dehydro-2,6-dideoxyglucose => UDP-AATGal. UDP-2-acetamido-4-dehydro-2,6-dideoxyglucose + L-Glutamate <=> UDP-AATGal + 2-Oxoglutarate (R12906, EC 2.6.1.-). Catalysed by UDP-4-amino-4,6-dideoxy-N-acetyl-beta-L-altrosamine / UDP-2-acetamido-4-dehydro-2,6-dideoxyglucose transaminase: JS518_03610.
